Organism: Carpinus fangiana
Source: MapMan bin assignment (PLAZA 5.0)

Genes assigned to this bin (1):
- Cfa000164

MapMan bin: Chromatin organisation > post-translational histone modification > PRC1 bifunctional histone ubiquitination and methylation reader complex > associated factors > methylation reader (SHL/EBS)
Identifier: 12.3.6.2.1
Parent bin: Chromatin organisation > post-translational histone modification > PRC1 bifunctional histone ubiquitination and methylation reader complex > associated factors
